Organism: Spirodela polyrhiza
Source: MapMan bin assignment (MapMan store resource 545)

Genes assigned to this bin (1):
- spipo3g0069600

MapMan bin: Nutrient uptake > transition metal homeostasis > transport > iron cation transporter (MAR1)
Identifier: 25.4.4.14
Parent bin: Nutrient uptake > transition metal homeostasis > transport
